A KEGG organism pathway
Organism: Vidua chalybeata (village indigobird) (Eukaryotes > Animals > Birds > Passeriformes)
The steps and any description are KEGG's general ones. This genome's genes are matched to them by orthology.
Only part of this genome's gene assignments is listed here.

Reactions:
  L-Threonine => 2-Oxobutanoate. L-Threonine <=> 2-Oxobutanoate + Ammonia (R00996, EC 4.3.1.19). Catalysed by threonine dehydratase: 128791888.

Name of this pathway: Valine, leucine and isoleucine biosynthesis - Vidua chalybeata (village indigobird)
KEGG pathway vcha00290
Class: Metabolism > Amino acid metabolism
